5-phospho-alpha-D-ribose 1-diphosphate biosynthesis in Allobosea vaviloviae

Class: Metabolic intermediate biosynthesis. Proteins placed by automatic annotation (unreviewed entries).

Sub-pathway: 5-phospho-alpha-D-ribose 1-diphosphate from D-ribose 5-phosphate (route I)
Step 1 of 1: ribose-phosphate diphosphokinase (EC 2.7.6.1). Genes: prs (AE618_14770, A0A0N1F4D0), prs (BHK69_26870, A0A1D7U8D5)
  D-ribose 5-phosphate + ATP = 5-phospho-alpha-D-ribose 1-diphosphate + AMP + H(+) [RHEA:15609]

Sub-pathway: 5-phospho-alpha-D-ribose 1-diphosphate from D-ribose 5-phosphate (route II)
Step 3 of 3: ribose 1,5-bisphosphate phosphokinase (EC 2.7.4.23); thymidine phosphorylase (EC 2.4.2.4). Genes: phnN (AE618_16685, A0A0N1FGA6), phnN (BHK69_13755, A0A1D7U1Z2)
  alpha-D-ribose 1,5-bisphosphate + ATP = 5-phospho-alpha-D-ribose 1-diphosphate + ADP [RHEA:20109]
  thymidine + phosphate = 2-deoxy-alpha-D-ribose 1-phosphate + thymine [RHEA:16037]

Not placed at a step:
Member: phosphopentomutase (EC 5.4.2.7). Genes: deoB (BHK69_09960, A0A1D7U067)
  alpha-D-ribose 1-phosphate = D-ribose 5-phosphate [RHEA:18793]
  2-deoxy-alpha-D-ribose 1-phosphate = 2-deoxy-D-ribose 5-phosphate [RHEA:27658]
Member: phosphopentomutase (EC 5.4.2.7). Genes: deoB (AE618_06110, A0A0N1FJS6)
  2-deoxy-alpha-D-ribose 1-phosphate = 2-deoxy-D-ribose 5-phosphate [RHEA:27658]
  alpha-D-ribose 1-phosphate = D-ribose 5-phosphate [RHEA:18793]
